EMBL GEMs Salinisphaera hydrothermalis C41B8: Alanine and Aspartate Metabolism
Organism: Salinisphaera hydrothermalis C41B8
7 reactions and 11 genes.
The model file names no subsystems; reactions are grouped by the subsystem or pathway that their identifiers have in BiGG, VMH, KEGG or MetaCyc, so a group may be only a fragment of its pathway.

1. Alanine racemase (ALAR), EC 5.1.1.1
   L-Alanine <=> D-Alanine  (cytosol)
   Genes: WP_037341073.1

2. L-alanine transaminase (ALATA_L), EC 2.6.1.2
   2-Oxoglutarate + L-Alanine <=> L-Glutamate + Pyruvate  (cytosol)
   Genes: WP_037336465.1 or WP_037336650.1 or WP_037338430.1

3. Aspartate transaminase (ASPTA), EC 2.6.1.1
   2-Oxoglutarate + L-Aspartate <=> L-Glutamate + Oxaloacetate  (cytosol)
   Genes: WP_037336465.1 or WP_037336650.1 or WP_037338238.1 or WP_037340521.1 or WP_051883171.1

4. Aspartate semialdehyde dehydrogenase  irreversible (ASADi), EC 1.2.1.11
   4-Phospho-L-aspartate + H+ + NADPH => L-Aspartate 4-semialdehyde + NADP+ + Phosphate  (cytosol)
   Genes: WP_037340041.1

5. L-asparaginase (ASNN), EC 3.5.1.38
   L-Asparagine + H2O => L-Aspartate + Ammonium  (cytosol)
   Genes: WP_084188863.1

6. Asparagine synthase (glutamine-hydrolysing) (ASNS1), EC 6.3.5.4
   L-Aspartate + ATP + L-Glutamine + H2O => AMP + L-Asparagine + L-Glutamate + H+ + Diphosphate  (cytosol)
   Genes: WP_037334739.1

7. L-aspartate oxidase (ASPO1), EC 1.4.3.2
   L-Aspartate + H2O + O2 => Hydrogen peroxide + Ammonium + Oxaloacetate  (cytosol)
   Genes: WP_084188869.1

Genes: WP_037341073.1, WP_037336465.1, WP_037336650.1, WP_037338430.1, WP_037340041.1, WP_084188863.1, WP_037334739.1, WP_084188869.1, WP_037338238.1, WP_037340521.1, WP_051883171.1